Molybdopterin biosynthesis in Dickeya fangzhongdai

Class: Cofactor biosynthesis. Proteins placed by automatic annotation (unreviewed entries).

Member: molybdopterin synthase (EC 2.8.1.12). Genes: CVE23_09045 (A0A2K8QM06)
  2 [molybdopterin-synthase sulfur-carrier protein]-C-terminal-Gly-aminoethanethioate + cyclic pyranopterin phosphate + H2O = molybdopterin + 2 [molybdopterin-synthase sulfur-carrier protein]-C-terminal Gly-Gly + 2 H(+) [RHEA:26333]
Member: molybdopterin adenylyltransferase (EC 2.7.7.75). Genes: CVE23_19235 (A0A2K8QS34)
  molybdopterin + ATP + H(+) = adenylyl-molybdopterin + diphosphate [RHEA:31331]
Member: molybdopterin molybdotransferase (EC 2.10.1.1). Genes: CVE23_08935 (A0A2K8QLY4)
  adenylyl-molybdopterin + molybdate = Mo-molybdopterin + AMP + H(+) [RHEA:35047]
Member: GTP 3',8-cyclase (EC 4.1.99.22). Genes: moaA (CVE23_09025, A0A2K8QKT0)
  GTP + AH2 + S-adenosyl-L-methionine = (8S)-3',8-cyclo-7,8-dihydroguanosine 5'-triphosphate + 5'-deoxyadenosine + L-methionine + A + H(+) [RHEA:49576]
Member: cyclic pyranopterin monophosphate synthase (EC 4.6.1.17). Genes: moaC (CVE23_09035, A0A2K8QKQ7)
  (8S)-3',8-cyclo-7,8-dihydroguanosine 5'-triphosphate = cyclic pyranopterin phosphate + diphosphate [RHEA:49580]
Other members. Genes: moaD (CVE23_09040, A0A2K8QKT6), moaB (CVE23_09030, A0A2K8QL21)
